# Medtr3g084980 targets

Organism: Medicago truncatula
Source: PlantRegMap
Method: promoter scan with the factor's binding motif, no further support

Genes with the motif in their promoter (1391):
Medtr0002s0110, Medtr0002s0650, Medtr0002s1250, Medtr0003s0590, Medtr0010s0050, Medtr0010s0310, Medtr0011s0330, Medtr0011s0340, Medtr0020s0120, Medtr0021s0130, Medtr0027s0230, Medtr0028s0170, Medtr0028s0290, Medtr0029s0020, Medtr0030s0160, Medtr0030s0200, Medtr0032s0170, Medtr0036s0020, Medtr0036s0270, Medtr0036s0280, Medtr0037s0160, Medtr0038s0040, Medtr0046s0060, Medtr0051s0120, Medtr0059s0080,
Medtr0067s0010, Medtr0068s0070, Medtr0072s0050, Medtr0077s0010, Medtr0077s0060, Medtr0087s0030, Medtr0087s0040, Medtr0088s0030, Medtr0109s0050, Medtr0115s0020, Medtr0122s0020, Medtr0128s0060, Medtr0134s0060, Medtr0137s0060, Medtr0143s0050, Medtr0149s0090, Medtr0155s0010, Medtr0155s0050, Medtr0168s0110, Medtr0180s0050, Medtr0194s0030, Medtr0196s0030, Medtr0211s0080, Medtr0240s0070, Medtr0260s0010,
Medtr0268s0080, Medtr0273s0030, Medtr0274s0030, Medtr0280s0030, Medtr0308s0060, Medtr0361s0010, Medtr0390s0030, Medtr0397s0010, Medtr0401s0010, Medtr0408s0030, Medtr0433s0040, Medtr0433s0050, Medtr0459s0020, Medtr0464s0020, Medtr0482s0010, Medtr0608s0010, Medtr0627s0010, Medtr0638s0020, Medtr0654s0010, Medtr0672s0010, Medtr0779s0010, Medtr0794s0010, Medtr0853s0010, Medtr1088s0010, Medtr1189s0020,
Medtr1462s0010, Medtr1588s0010, Medtr1663s0010, Medtr1721s0010, Medtr1880s0010, Medtr1g007430, Medtr1g008160, Medtr1g009200, Medtr1g009400, Medtr1g009410, Medtr1g011670, Medtr1g013640, Medtr1g014060, Medtr1g014280, Medtr1g014450, Medtr1g014730, Medtr1g015073, Medtr1g015240, Medtr1g015860, Medtr1g016740, Medtr1g016760, Medtr1g017260, Medtr1g018480, Medtr1g019230, Medtr1g019480,
Medtr1g021390, Medtr1g021470, Medtr1g021875, Medtr1g021990, Medtr1g022255, Medtr1g022305, Medtr1g022340, Medtr1g025190, Medtr1g025790, Medtr1g025800, Medtr1g025950, Medtr1g026350, Medtr1g026470, Medtr1g028200, Medtr1g029310, Medtr1g029860, Medtr1g030400, Medtr1g030660, Medtr1g031080, Medtr1g031700, Medtr1g031790, Medtr1g031820, Medtr1g032070, Medtr1g032570, Medtr1g033040,
Medtr1g034010, Medtr1g034260, Medtr1g034340, Medtr1g034785, Medtr1g035190, Medtr1g035540, Medtr1g035690, Medtr1g036710, Medtr1g037710, Medtr1g038793, Medtr1g038860, Medtr1g040110, Medtr1g041135, Medtr1g042750, Medtr1g042780, Medtr1g044605, Medtr1g045050, Medtr1g045130, Medtr1g046040, Medtr1g047060, Medtr1g047250, Medtr1g047960, Medtr1g048340, Medtr1g049120, Medtr1g049270,
Medtr1g051365, Medtr1g051400, Medtr1g051840, Medtr1g052525, Medtr1g053050, Medtr1g053525, Medtr1g053835, Medtr1g054195, Medtr1g054660, Medtr1g054745, Medtr1g054835, Medtr1g054865, Medtr1g055205, Medtr1g055235, Medtr1g055440, Medtr1g056460, Medtr1g057280, Medtr1g057320, Medtr1g057430, Medtr1g058050, Medtr1g058390, Medtr1g059590, Medtr1g061910, Medtr1g062710, Medtr1g063350,
Medtr1g066900, Medtr1g067530, Medtr1g067650, Medtr1g068945, Medtr1g069130, Medtr1g069200, Medtr1g069540, Medtr1g069705, Medtr1g070015, Medtr1g070020, Medtr1g070525, Medtr1g073580, Medtr1g073690, Medtr1g074120, Medtr1g075350, Medtr1g075740, Medtr1g075840, Medtr1g076110, Medtr1g077960, Medtr1g078380, Medtr1g078410, Medtr1g079260, Medtr1g079630, Medtr1g079640, Medtr1g082390,
Medtr1g083250, Medtr1g083540, Medtr1g083780, Medtr1g083990, Medtr1g084710, Medtr1g085510, Medtr1g086160, Medtr1g088250, Medtr1g088590, Medtr1g089820, Medtr1g090140, Medtr1g090700, Medtr1g090723, Medtr1g093010, Medtr1g093600, Medtr1g094255, Medtr1g094640, Medtr1g095130, Medtr1g095390, Medtr1g097450, Medtr1g098650, Medtr1g098680, Medtr1g098733, Medtr1g100070, Medtr1g100110,
Medtr1g100810, Medtr1g100940, Medtr1g101360, Medtr1g101490, Medtr1g101630, Medtr1g102480, Medtr1g103050, Medtr1g103160, Medtr1g103200, Medtr1g103570, Medtr1g104650, Medtr1g105065, Medtr1g105430, Medtr1g105900, Medtr1g108820, Medtr1g109140, Medtr1g109490, Medtr1g111160, Medtr1g112020, Medtr1g112060, Medtr1g113850, Medtr1g114020, Medtr1g114460, Medtr1g115335, Medtr1g115485,
Medtr1g116040, Medtr1g116660, Medtr1g492940, Medtr1g492950, Medtr2126s0020, Medtr2g005350, Medtr2g006000, Medtr2g007890, Medtr2g008370, Medtr2g008380, Medtr2g008500, Medtr2g009733, Medtr2g010050, Medtr2g010160, Medtr2g011270, Medtr2g011470, Medtr2g012850, Medtr2g013250, Medtr2g013330, Medtr2g014770, Medtr2g015210, Medtr2g017495, Medtr2g017530, Medtr2g017590, Medtr2g017610,
Medtr2g017740, Medtr2g018105, Medtr2g018230, Medtr2g018530, Medtr2g019270, Medtr2g019390, Medtr2g020020, Medtr2g020100, Medtr2g020150, Medtr2g020420, Medtr2g020540, Medtr2g020870, Medtr2g020930, Medtr2g021430, Medtr2g021530, Medtr2g022100, Medtr2g022280, Medtr2g023390, Medtr2g023560, Medtr2g023800, Medtr2g023990, Medtr2g027010, Medtr2g027490, Medtr2g029860, Medtr2g030570,
Medtr2g031700, Medtr2g032980, Medtr2g033590, Medtr2g034445, Medtr2g034560, Medtr2g035740, Medtr2g035830, Medtr2g036063, Medtr2g036320, Medtr2g037300, Medtr2g038800, Medtr2g039800, Medtr2g039830, Medtr2g039920, Medtr2g041270, Medtr2g041310, Medtr2g042310, Medtr2g042430, Medtr2g042460, Medtr2g042470, Medtr2g042640, Medtr2g042650, Medtr2g042700, Medtr2g042710, Medtr2g043880,
Medtr2g044320, Medtr2g045540, Medtr2g045660, Medtr2g046680, Medtr2g047110, Medtr2g047960, Medtr2g048560, Medtr2g048835, Medtr2g054250, Medtr2g055840, Medtr2g059060, Medtr2g059230, Medtr2g062280, Medtr2g062370, Medtr2g062840, Medtr2g064760, Medtr2g065338, Medtr2g066205, Medtr2g067570, Medtr2g067910, Medtr2g068940, Medtr2g069550, Medtr2g072260, Medtr2g073570, Medtr2g075085,
Medtr2g077020, Medtr2g078420, Medtr2g078750, Medtr2g079810, Medtr2g079980, Medtr2g082165, Medtr2g082640, Medtr2g082780, Medtr2g082850, Medtr2g082880, Medtr2g084530, Medtr2g084825, Medtr2g086900, Medtr2g087270, Medtr2g087980, Medtr2g088955, Medtr2g089100, Medtr2g089510, Medtr2g089620, Medtr2g090120, Medtr2g090655, Medtr2g090795, Medtr2g090800, Medtr2g091155, Medtr2g091315,
Medtr2g093030, Medtr2g093510, Medtr2g094000, Medtr2g094020, Medtr2g094420, Medtr2g095980, Medtr2g097520, Medtr2g097580, Medtr2g098440, Medtr2g099060, Medtr2g100330, Medtr2g100630, Medtr2g101500, Medtr2g102060, Medtr2g102283, Medtr2g102570, Medtr2g103780, Medtr2g104940, Medtr2g104950, Medtr2g105830, Medtr2g435360, Medtr2g435800, Medtr2g436310, Medtr2g437660, Medtr2g438400,
Medtr2g449760, Medtr2g449940, Medtr2g450040, Medtr2g450060, Medtr2g450200, Medtr2g450410, Medtr2g451100, Medtr2g451270, Medtr2g461670, Medtr2g461950, Medtr3g006100, Medtr3g006140, Medtr3g006570, Medtr3g006590, Medtr3g007490, Medtr3g007950, Medtr3g008350, Medtr3g008920, Medtr3g009270, Medtr3g010180, Medtr3g011570, Medtr3g011860, Medtr3g014430, Medtr3g019810, Medtr3g020230,
Medtr3g024250, Medtr3g024300, Medtr3g025350, Medtr3g026650, Medtr3g026875, Medtr3g026893, Medtr3g027675, Medtr3g028140, Medtr3g030310, Medtr3g031030, Medtr3g031600, Medtr3g031740, Medtr3g033980, Medtr3g035480, Medtr3g040080, Medtr3g040810, Medtr3g041540, Medtr3g044990, Medtr3g045530, Medtr3g045660, Medtr3g046370, Medtr3g046487, Medtr3g046837, Medtr3g047890, Medtr3g048590,
Medtr3g049795, Medtr3g049850, Medtr3g050030, Medtr3g050500, Medtr3g051300, Medtr3g055120, Medtr3g056500, Medtr3g057990, Medtr3g058060, Medtr3g058250, Medtr3g058430, Medtr3g060970, Medtr3g062020, Medtr3g064300, Medtr3g064560, Medtr3g065180, Medtr3g065980, Medtr3g066060, Medtr3g067515, Medtr3g067645, Medtr3g068085, Medtr3g069620, Medtr3g069670, Medtr3g069870, Medtr3g070270,
Medtr3g070770, Medtr3g070920, Medtr3g071130, Medtr3g072210, Medtr3g073240, Medtr3g073390, Medtr3g076850, Medtr3g077320, Medtr3g077570, Medtr3g077720, Medtr3g077870, Medtr3g078190, Medtr3g078450, Medtr3g078470, Medtr3g079450, Medtr3g079510, Medtr3g079640, Medtr3g080400, Medtr3g080810, Medtr3g080830, Medtr3g081220, Medtr3g081290, Medtr3g081410, Medtr3g081430, Medtr3g081440,
Medtr3g081500, Medtr3g081650, Medtr3g082350, Medtr3g083005, Medtr3g083830, Medtr3g084090, Medtr3g084270, Medtr3g084910, Medtr3g085200, Medtr3g085530, Medtr3g085570, Medtr3g085910, Medtr3g086320, Medtr3g086450, Medtr3g087250, Medtr3g087320, Medtr3g087930, Medtr3g088010, Medtr3g089070, Medtr3g089420, Medtr3g093340, Medtr3g094710, Medtr3g094780, Medtr3g094790, Medtr3g095800,
Medtr3g096480, Medtr3g096500, Medtr3g096640, Medtr3g096675, Medtr3g096900, Medtr3g098360, Medtr3g098460, Medtr3g098630, Medtr3g099990, Medtr3g101050, Medtr3g101600, Medtr3g101610, Medtr3g101780, Medtr3g102770, Medtr3g103310, Medtr3g103380, Medtr3g103410, Medtr3g104120, Medtr3g104510, Medtr3g104670, Medtr3g106770, Medtr3g106775, Medtr3g107600, Medtr3g107740, Medtr3g108080,
Medtr3g108650, Medtr3g108960, Medtr3g109760, Medtr3g110180, Medtr3g110200, Medtr3g110400, Medtr3g111160, Medtr3g111240, Medtr3g111890, Medtr3g111990, Medtr3g113930, Medtr3g114180, Medtr3g114190, Medtr3g116670, Medtr3g117500, Medtr3g118150, Medtr3g435250, Medtr3g436500, Medtr3g450540, Medtr3g451910, Medtr3g452070, Medtr3g453120, Medtr3g462330, Medtr3g462970, Medtr3g463200,
Medtr3g466000, Medtr3g466240, Medtr3g466360, Medtr3g467490, Medtr3g479590, Medtr4g006220, Medtr4g006710, Medtr4g007570, Medtr4g007580, Medtr4g008000, Medtr4g008110, Medtr4g008140, Medtr4g008660, Medtr4g009690, Medtr4g009910, Medtr4g009980, Medtr4g010230, Medtr4g010580, Medtr4g010650, Medtr4g011230, Medtr4g011930, Medtr4g013385, Medtr4g014440, Medtr4g014480, Medtr4g014760,
Medtr4g015060, Medtr4g016610, Medtr4g017680, Medtr4g018940, Medtr4g019070, Medtr4g019940, Medtr4g021265, Medtr4g021825, Medtr4g022350, Medtr4g022510, Medtr4g023900, Medtr4g023920, Medtr4g024600, Medtr4g024735, Medtr4g024890, Medtr4g025400, Medtr4g025420, Medtr4g025590, Medtr4g025750, Medtr4g026370, Medtr4g026420, Medtr4g027105, Medtr4g027225, Medtr4g031670, Medtr4g032620,
Medtr4g033005, Medtr4g033145, Medtr4g033155, Medtr4g035030, Medtr4g035250, Medtr4g036095, Medtr4g036215, Medtr4g037245, Medtr4g037255, Medtr4g037510, Medtr4g037575, Medtr4g039400, Medtr4g040010, Medtr4g040530, Medtr4g040560, Medtr4g044373, Medtr4g044663, Medtr4g044687, Medtr4g045707, Medtr4g045743, Medtr4g046673, Medtr4g046720, Medtr4g049390, Medtr4g049430, Medtr4g051450,
Medtr4g051460, Medtr4g051642, Medtr4g052530, Medtr4g052650, Medtr4g053360, Medtr4g055843, Medtr4g056160, Medtr4g057120, Medtr4g057635, Medtr4g058540, Medtr4g060590, Medtr4g060790, Medtr4g061300, Medtr4g062290, Medtr4g062330, Medtr4g062340, Medtr4g062510, Medtr4g063625, Medtr4g063810, Medtr4g063865, Medtr4g064813, Medtr4g065030, Medtr4g065770, Medtr4g065800, Medtr4g068920,
Medtr4g068950, Medtr4g069350, Medtr4g069960, Medtr4g070950, Medtr4g070970, Medtr4g071020, Medtr4g071180, Medtr4g071445, Medtr4g071540, Medtr4g072030, Medtr4g073490, Medtr4g073560, Medtr4g073800, Medtr4g074110, Medtr4g074875, Medtr4g075040, Medtr4g075490, Medtr4g075540, Medtr4g075750, Medtr4g076525, Medtr4g076530, Medtr4g077240, Medtr4g077330, Medtr4g077570, Medtr4g077620,
Medtr4g078120, Medtr4g079750, Medtr4g079830, Medtr4g080730, Medtr4g081170, Medtr4g081350, Medtr4g081530, Medtr4g082140, Medtr4g084780, Medtr4g085800, Medtr4g086760, Medtr4g087080, Medtr4g088080, Medtr4g088500, Medtr4g088980, Medtr4g091240, Medtr4g091990, Medtr4g092320, Medtr4g092960, Medtr4g093670, Medtr4g094468, Medtr4g094912, Medtr4g095075, Medtr4g095630, Medtr4g097470,
Medtr4g098610, Medtr4g099120, Medtr4g099260, Medtr4g100870, Medtr4g101640, Medtr4g101650, Medtr4g102610, Medtr4g102750, Medtr4g104300, Medtr4g104680, Medtr4g106460, Medtr4g106990, Medtr4g107120, Medtr4g108270, Medtr4g111720, Medtr4g112990, Medtr4g113530, Medtr4g113990, Medtr4g116070, Medtr4g116170, Medtr4g116290, Medtr4g117400, Medtr4g117880, Medtr4g118470, Medtr4g118570,
Medtr4g118580, Medtr4g118680, Medtr4g118800, Medtr4g118830, Medtr4g119770, Medtr4g119930, Medtr4g120270, Medtr4g121020, Medtr4g124100, Medtr4g124400, Medtr4g124990, Medtr4g125300, Medtr4g126330, Medtr4g127790, Medtr4g128220, Medtr4g129920, Medtr4g130510, Medtr4g130917, Medtr4g131710, Medtr4g131760, Medtr4g133450, Medtr4g133932, Medtr4g134110, Medtr4g134390, Medtr5g005160,
Medtr5g005560, Medtr5g005780, Medtr5g005860, Medtr5g005870, Medtr5g006600, Medtr5g006620, Medtr5g007240, Medtr5g007860, Medtr5g008160, Medtr5g009280, Medtr5g009535, Medtr5g009590, Medtr5g009750, Medtr5g010380, Medtr5g010890, Medtr5g011330, Medtr5g012840, Medtr5g013010, Medtr5g013320, Medtr5g017140, Medtr5g018270, Medtr5g018850, Medtr5g019220, Medtr5g019300, Medtr5g019390,
Medtr5g019790, Medtr5g019930, Medtr5g020520, Medtr5g020540, Medtr5g021340, Medtr5g022020, Medtr5g022110, Medtr5g022250, Medtr5g023040, Medtr5g023990, Medtr5g024860, Medtr5g024920, Medtr5g024973, Medtr5g025200, Medtr5g025830, Medtr5g025890, Medtr5g026073, Medtr5g026320, Medtr5g026430, Medtr5g027220, Medtr5g029315, Medtr5g029495, Medtr5g029510, Medtr5g029620, Medtr5g030470,
Medtr5g030620, Medtr5g032090, Medtr5g032600, Medtr5g033170, Medtr5g034530, Medtr5g034880, Medtr5g035370, Medtr5g035540, Medtr5g035570, Medtr5g036300, Medtr5g036310, Medtr5g037050, Medtr5g037100, Medtr5g037120, Medtr5g037810, Medtr5g037840, Medtr5g037930, Medtr5g041330, Medtr5g041750, Medtr5g042200, Medtr5g042620, Medtr5g043835, Medtr5g045720, Medtr5g045890, Medtr5g046540,
Medtr5g047670, Medtr5g048160, Medtr5g049650, Medtr5g055350, Medtr5g055410, Medtr5g055420, Medtr5g056500, Medtr5g058740, Medtr5g059900, Medtr5g060950, Medtr5g061420, Medtr5g061450, Medtr5g061840, Medtr5g062370, Medtr5g062510, Medtr5g063480, Medtr5g064117, Medtr5g064550, Medtr5g064750, Medtr5g065270, Medtr5g066250, Medtr5g067240, Medtr5g067540, Medtr5g067640, Medtr5g067940,
Medtr5g069295, Medtr5g069580, Medtr5g069590, Medtr5g070010, Medtr5g070360, Medtr5g070390, Medtr5g071090, Medtr5g071610, Medtr5g073200, Medtr5g073470, Medtr5g074370, Medtr5g074560, Medtr5g074860, Medtr5g075030, Medtr5g076280, Medtr5g076980, Medtr5g077370, Medtr5g078040, Medtr5g078600, Medtr5g078800, Medtr5g078810, Medtr5g078860, Medtr5g079130, Medtr5g079535, Medtr5g079830,
Medtr5g079880, Medtr5g080050, Medtr5g080460, Medtr5g080780, Medtr5g080790, Medtr5g081070, Medtr5g081820, Medtr5g082560, Medtr5g082740, Medtr5g083110, Medtr5g083260, Medtr5g083375, Medtr5g083690, Medtr5g084660, Medtr5g084810, Medtr5g085480, Medtr5g085490, Medtr5g085970, Medtr5g086310, Medtr5g087490, Medtr5g087840, Medtr5g088150, Medtr5g088220, Medtr5g088610, Medtr5g089250,
Medtr5g089900, Medtr5g089915, Medtr5g090880, Medtr5g091890, Medtr5g092250, Medtr5g092390, Medtr5g092815, Medtr5g093010, Medtr5g094060, Medtr5g094510, Medtr5g095880, Medtr5g095955, Medtr5g096120, Medtr5g096150, Medtr5g096260, Medtr5g096490, Medtr5g096840, Medtr5g097130, Medtr5g097370, Medtr5g098970, Medtr5g488210, Medtr6g004240, Medtr6g004610, Medtr6g005030, Medtr6g006775,
Medtr6g007175, Medtr6g007603, Medtr6g007637, Medtr6g008500, Medtr6g008630, Medtr6g009245, Medtr6g012690, Medtr6g012870, Medtr6g013350, Medtr6g013420, Medtr6g015260, Medtr6g015280, Medtr6g015330, Medtr6g016790, Medtr6g016805, Medtr6g016810, Medtr6g018790, Medtr6g018860, Medtr6g022200, Medtr6g022450, Medtr6g023070, Medtr6g023685, Medtr6g023835, Medtr6g023910, Medtr6g024020,
Medtr6g024165, Medtr6g027930, Medtr6g027960, Medtr6g027990, Medtr6g028130, Medtr6g033010, Medtr6g033150, Medtr6g033215, Medtr6g034625, Medtr6g034830, Medtr6g037370, Medtr6g038550, Medtr6g042090, Medtr6g043220, Medtr6g043280, Medtr6g043310, Medtr6g043870, Medtr6g044390, Medtr6g046890, Medtr6g048240, Medtr6g048250, Medtr6g051660, Medtr6g052375, Medtr6g052740, Medtr6g053000,
Medtr6g054080, Medtr6g054150, Medtr6g055210, Medtr6g059320, Medtr6g059330, Medtr6g059770, Medtr6g060630, Medtr6g065615, Medtr6g072100, Medtr6g072495, Medtr6g073570, Medtr6g075360, Medtr6g077355, Medtr6g078980, Medtr6g082250, Medtr6g082310, Medtr6g082510, Medtr6g085150, Medtr6g086020, Medtr6g086560, Medtr6g086805, Medtr6g088270, Medtr6g088545, Medtr6g088595, Medtr6g088670,
Medtr6g088750, Medtr6g089800, Medtr6g090180, Medtr6g090270, Medtr6g091650, Medtr6g091750, Medtr6g091990, Medtr6g092970, Medtr6g093150, Medtr6g445300, Medtr6g453130, Medtr6g460620, Medtr6g461810, Medtr6g461980, Medtr6g461990, Medtr6g463210, Medtr6g464960, Medtr6g466340, Medtr6g466390, Medtr6g466430, Medtr7g005780, Medtr7g006280, Medtr7g006630, Medtr7g006870, Medtr7g007680,
Medtr7g009450, Medtr7g009470, Medtr7g009510, Medtr7g009540, Medtr7g009570, Medtr7g009810, Medtr7g010160, Medtr7g010900, Medtr7g011690, Medtr7g012040, Medtr7g012560, Medtr7g012800, Medtr7g012820, Medtr7g013240, Medtr7g014510, Medtr7g016950, Medtr7g017090, Medtr7g017980, Medtr7g021410, Medtr7g021670, Medtr7g022435, Medtr7g022730, Medtr7g022950, Medtr7g024190, Medtr7g024197,
Medtr7g024340, Medtr7g024540, Medtr7g024760, Medtr7g024940, Medtr7g025630, Medtr7g025780, Medtr7g026230, Medtr7g026240, Medtr7g026700, Medtr7g026710, Medtr7g028415, Medtr7g029100, Medtr7g029110, Medtr7g031847, Medtr7g032820, Medtr7g033315, Medtr7g033445, Medtr7g033475, Medtr7g033540, Medtr7g034355, Medtr7g034590, Medtr7g035425, Medtr7g037430, Medtr7g039300, Medtr7g039660,
Medtr7g045350, Medtr7g045450, Medtr7g052340, Medtr7g052820, Medtr7g052895, Medtr7g055763, Medtr7g056417, Medtr7g056677, Medtr7g056710, Medtr7g056800, Medtr7g057560, Medtr7g058670, Medtr7g059440, Medtr7g060030, Medtr7g060450, Medtr7g061060, Medtr7g061690, Medtr7g063090, Medtr7g063670, Medtr7g063990, Medtr7g066920, Medtr7g067500, Medtr7g067680, Medtr7g068570, Medtr7g069640,
Medtr7g069700, Medtr7g070320, Medtr7g070800, Medtr7g070900, Medtr7g072390, Medtr7g072720, Medtr7g073250, Medtr7g074160, Medtr7g074620, Medtr7g074990, Medtr7g075820, Medtr7g076210, Medtr7g076790, Medtr7g076905, Medtr7g076910, Medtr7g077150, Medtr7g078590, Medtr7g078800, Medtr7g079470, Medtr7g079510, Medtr7g081280, Medtr7g081290, Medtr7g083180, Medtr7g084020, Medtr7g084420,
Medtr7g084620, Medtr7g085820, Medtr7g086630, Medtr7g087475, Medtr7g088260, Medtr7g088570, Medtr7g089700, Medtr7g089790, Medtr7g091770, Medtr7g092540, Medtr7g092810, Medtr7g093560, Medtr7g095190, Medtr7g095350, Medtr7g095580, Medtr7g096100, Medtr7g096450, Medtr7g096460, Medtr7g100030, Medtr7g100230, Medtr7g100510, Medtr7g102460, Medtr7g102590, Medtr7g102730, Medtr7g104080,
Medtr7g104480, Medtr7g104905, Medtr7g105510, Medtr7g105770, Medtr7g105850, Medtr7g106340, Medtr7g106590, Medtr7g106910, Medtr7g107080, Medtr7g107250, Medtr7g108210, Medtr7g108865, Medtr7g109130, Medtr7g109210, Medtr7g109790, Medtr7g110160, Medtr7g110390, Medtr7g110720, Medtr7g110730, Medtr7g111120, Medtr7g111450, Medtr7g112417, Medtr7g112460, Medtr7g114850, Medtr7g115010,
Medtr7g115020, Medtr7g115420, Medtr7g117490, Medtr7g117745, Medtr7g118070, Medtr7g406880, Medtr7g417710, Medtr7g417780, Medtr7g445390, Medtr7g451440, Medtr8g005100, Medtr8g005215, Medtr8g005865, Medtr8g007670, Medtr8g008740, Medtr8g008820, Medtr8g010020, Medtr8g010580, Medtr8g011270, Medtr8g011380, Medtr8g011625, Medtr8g011740, Medtr8g012240, Medtr8g012570, Medtr8g012605,
Medtr8g012930, Medtr8g012935, Medtr8g013035, Medtr8g013730, Medtr8g013750, Medtr8g014390, Medtr8g014520, Medtr8g014900, Medtr8g015540, Medtr8g015770, Medtr8g016170, Medtr8g018130, Medtr8g018420, Medtr8g018750, Medtr8g019480, Medtr8g019710, Medtr8g020250, Medtr8g020590, Medtr8g020860, Medtr8g020915, Medtr8g021030, Medtr8g021380, Medtr8g021420, Medtr8g022110, Medtr8g022470,
Medtr8g022960, Medtr8g023220, Medtr8g024400, Medtr8g027740, Medtr8g028425, Medtr8g028550, Medtr8g028555, Medtr8g028580, Medtr8g031010, Medtr8g031400, Medtr8g031490, Medtr8g032010, Medtr8g032230, Medtr8g032240, Medtr8g032980, Medtr8g033090, Medtr8g033140, Medtr8g033220, Medtr8g035720, Medtr8g036730, Medtr8g039210, Medtr8g039530, Medtr8g039750, Medtr8g039950, Medtr8g040600,
Medtr8g040620, Medtr8g040905, Medtr8g041600, Medtr8g042490, Medtr8g044070, Medtr8g045745, Medtr8g046440, Medtr8g051640, Medtr8g052190, Medtr8g058270, Medtr8g061010, Medtr8g062150, Medtr8g062530, Medtr8g066295, Medtr8g066850, Medtr8g066952, Medtr8g067090, Medtr8g067900, Medtr8g068440, Medtr8g068450, Medtr8g068560, Medtr8g068570, Medtr8g068700, Medtr8g069250, Medtr8g069715,
Medtr8g070960, Medtr8g071150, Medtr8g072550, Medtr8g072610, Medtr8g072770, Medtr8g072800, Medtr8g072920, Medtr8g073335, Medtr8g074907, Medtr8g075220, Medtr8g075260, Medtr8g075755, Medtr8g075980, Medtr8g076340, Medtr8g076360, Medtr8g076378, Medtr8g076380, Medtr8g076410, Medtr8g076740, Medtr8g079492, Medtr8g080020, Medtr8g085580, Medtr8g085790, Medtr8g085820, Medtr8g085960,
Medtr8g085980, Medtr8g086170, Medtr8g087740, Medtr8g088370, Medtr8g088470, Medtr8g088690, Medtr8g089342, Medtr8g089380, Medtr8g090140, Medtr8g090180, Medtr8g092090, Medtr8g092810, Medtr8g093570, Medtr8g095350, Medtr8g096030, Medtr8g096050, Medtr8g096170, Medtr8g097260, Medtr8g098415, Medtr8g098525, Medtr8g098835, Medtr8g099015, Medtr8g099030, Medtr8g099110, Medtr8g099465,
Medtr8g099920, Medtr8g100125, Medtr8g101900, Medtr8g102010, Medtr8g102600, Medtr8g102800, Medtr8g102960, Medtr8g103820, Medtr8g104170, Medtr8g104340, Medtr8g104560, Medtr8g105270, Medtr8g106170, Medtr8g107030, Medtr8g107370, Medtr8g432400, Medtr8g432590, Medtr8g432680, Medtr8g442330, Medtr8g442460, Medtr8g442840, Medtr8g446550, Medtr8g447050, Medtr8g447060, Medtr8g447390,
Medtr8g461950, Medtr8g463740, Medtr8g463760, Medtr8g464150, Medtr8g464790, Medtr8g465480, Medtr8g466170, Medtr8g467450, Medtr8g467720, Medtr8g468030, Medtr8g468230, Medtr8g468470, Medtr8g468650, Medtr8g468780, Medtr8g468940, Medtr8g471120
